One subsystem of AGORA2 Lachnobacterium bovis AE2004, a genome-scale metabolic model of Lachnobacterium bovis AE2004, version 2.01: 4 reactions and 4 genes.
Reactions are grouped by the subsystem they have in other AGORA2 strains.

reaction | equation | compartment | EC | gene rule | PMID
Adenine Phosphoribosyltransferase | Adenine + 5-Phospho-alpha-D-ribose 1-diphosphate -> AMP + Diphosphate | cytoplasm | 2.4.2.7, 2.4.2.8 | Lachnobacterium_bovis_AE2004__.RAST.CDS.1493 | -
Guanine Phosphoribosyltransferase | Guanine + 5-Phospho-alpha-D-ribose 1-diphosphate -> GMP + Diphosphate | cytoplasm | 2.4.2.22, 2.4.2.7, 2.4.2.8 | Lachnobacterium_bovis_AE2004__.RAST.CDS.457 | -
Hypoxanthine Phosphoribosyltransferase (Hypoxanthine) | Hypoxanthine + 5-Phospho-alpha-D-ribose 1-diphosphate -> IMP + Diphosphate | cytoplasm | 2.4.2.8 | Lachnobacterium_bovis_AE2004__.RAST.CDS.457 | -
uracil phosphoribosyltransferase | 5-Phospho-alpha-D-ribose 1-diphosphate + uracil -> Diphosphate + UMP | cytoplasm | 2.4.2.9 | unknown gene and (Lachnobacterium_bovis_AE2004__.RAST.CDS.2 or Lachnobacterium_bovis_AE2004__.RAST.CDS.287) | -

Genes: Lachnobacterium_bovis_AE2004__.RAST.CDS.1493, Lachnobacterium_bovis_AE2004__.RAST.CDS.457, Lachnobacterium_bovis_AE2004__.RAST.CDS.2, Lachnobacterium_bovis_AE2004__.RAST.CDS.287

Subsystem: Nucleotide salvage pathway